Organism: Arenicella xantha. Proteins placed by automatic annotation (unreviewed entries).

Sub-pathway: sn-glycerol 3-phosphate from glycerol
Step 1 of 1: glycerol kinase (EC 2.7.1.30). Genes: glpK (DFR28_104244, A0A395JHK6)
  glycerol + ATP = sn-glycerol 3-phosphate + ADP + H(+) [RHEA:21644]

Pathway: glycerol degradation via glycerol kinase pathway (polyol metabolism) in Arenicella xantha.
